Pathway: cocaine pharmacodynamics pathway
Species: Sus scrofa
Database: Rat Genome Database Pathway Ontology annotations
Description: The pathway of cocaine-target interaction and of the biochemical or physiological responses to drug. Cocaine has few medical uses, mostly as local anesthetic during surgery. Genetic variations can cause differences in the response of the organism to the drug.
Identifier: PW:0002535
Parent terms: is a cocaine drug pathway
Evidence codes: ISO sequence orthology

Genes annotated directly: ISO from SMPDB (30):
SCN10A, ATP1B4, ATP1B1, ATP1A4, ATP1B2, DRD1, ATP1A2, GRIN3A, ATP1A3, FXYD2, CACNA1A, CACNB1, SLC6A2, GRIN2A, SLC6A4, PCSK2, CHRNB2, CHRNA4, GRIN1, SCN1B, POMC, ATP1A1, CACNA2D2, KCND2, ADRA1A,
OPRM1, KCNIP2, SLC6A3, HTR1A, ATP1B3
